Riboflavin biosynthesis in Cryptococcus floricola

Class: Cofactor biosynthesis. Proteins placed by automatic annotation (unreviewed entries).

Sub-pathway: 2-hydroxy-3-oxobutyl phosphate from D-ribulose 5-phosphate
Step 1 of 1: 3,4-dihydroxy-2-butanone-4-phosphate synthase (EC 4.1.99.12). Genes: B9479_002437 (A0A5D3AZB2)
  D-ribulose 5-phosphate = (2S)-2-hydroxy-3-oxobutyl phosphate + formate + H(+) [RHEA:18457]

Sub-pathway: riboflavin from 2-hydroxy-3-oxobutyl phosphate and 5-amino-6-(D-ribitylamino)uracil
Step 1 of 2: 6,7-dimethyl-8-ribityllumazine synthase (EC 2.5.1.78). Genes: B9479_005261 (A0A5D3ARN2)
  (2S)-2-hydroxy-3-oxobutyl phosphate + 5-amino-6-(D-ribitylamino)uracil = 6,7-dimethyl-8-(1-D-ribityl)lumazine + phosphate + 2 H2O + H(+) [RHEA:26152]
